Cytokinins-O-glucoside biosynthesis

Organism: Pisum sativum
Source: Plant Reactome R-PSA-1119473; GO: cytokinin biosynthetic process (GO:0009691)

Inferred computationally, by protein orthology, from the curated rice pathway; names of forms and residue numbers follow that pathway's proteins.

Part of: Hormone signaling, transport, and metabolism

Steps (the source gives no order):

Reaction 1: trans-zeatin+UDP-D-glucose->trans-zeatin-O-glucoside+UDP
Reaction: trans-zeatin + UDP-Glc -> trans-zeatin-O-glucoside + UDP
Compartment: cytosol
Catalyst: Trans-zeatin O-beta-D-glucosyltransferase, trans-zeatin O-beta-D-glucosyltransferase activity (EC 2.4.1.203)
Where:
  UDP-Glc = UDP-alpha-D-glucose(2-)
  Trans-zeatin O-beta-D-glucosyltransferase = any of Homologues of UDP-glucoronosyl and UDP-glucosyl transferase domain containing protein (LOC_OS07G13770.1), Homologues of cytokinin-N-glucosyltransferase 1 (LOC_OS07G13634.1), Homologues of cytokinin-N-glucosyltransferase 1 (LOC_OS07G13810.1), Psat2g172600, Psat2g133040
  Homologues of UDP-glucoronosyl and UDP-glucosyl transferase domain containing protein (LOC_OS07G13770.1) = any of Psat5g125760, Psat5g125720
  Homologues of cytokinin-N-glucosyltransferase 1 (LOC_OS07G13634.1) = any of Psat5g125720, Psat5g125760, Psat7g211760
  Homologues of cytokinin-N-glucosyltransferase 1 (LOC_OS07G13810.1) = any of Psat5g125760, Psat5g125720, Psat7g211760, Psat7g211680

Reaction 2: dihydrozeatin+UDP-D-glucose->dihydrozeatin-O-glucoside+UDP
Reaction: dihydrozeatin + UDP-Glc -> dihydrozeatin-O-glucoside + UDP
Compartment: cytosol
Catalyst: Trans-zeatin O-beta-D-glucosyltransferase, glycosyltransferase activity (EC 2.4)

Reaction 3: cis-zeatin+UDP-D-glucose->cis-zeatin-O-glucoside+UDP
Reaction: cis-zeatin + UDP-Glc -> cis-zeatin-O-glucoside + UDP
Compartment: cytosol
Catalyst: Cis-zeatin O-beta-D-glucosyltransferase, cis-zeatin O-beta-D-glucosyltransferase activity (EC 2.4.1.215)
Where:
  Cis-zeatin O-beta-D-glucosyltransferase = any of Homologues of UDP-glucoronosyl and UDP-glucosyl transferase domain containing protein (LOC_OS07G13770.1), Homologues of cytokinin-N-glucosyltransferase 1 (LOC_OS07G13634.1), Psat2g172600, Psat2g133040

Reaction 4: dihydrozeatin-9-N-glucoside+UDP-D-glucose->dihydrozeatin-9-N-glucoside-O-glucoside+UDP
Reaction: dihydrozeatin-9-N-glucoside + UDP-Glc -> dihydrozeatin-9-N-glucoside-O-glucoside + UDP
Compartment: cytosol
Catalyst: Trans-zeatin O-beta-D-glucosyltransferase, glycosyltransferase activity (EC 2.4)
Where:
  dihydrozeatin-9-N-glucoside = 9-(alpha-D-glucosyl)dihydrozeatin

Members (6): Psat2g133040, Psat2g172600, Psat5g125720, Psat5g125760, Psat7g211680, Psat7g211760